Lipopolysaccharide Biosynthesis / Recycling in Psychromonas hadalis ATCC BAA 638
Subsystem of EMBL GEMs Psychromonas hadalis ATCC BAA 638, a genome-scale metabolic model of Psychromonas hadalis ATCC BAA 638. It holds 35 reactions and 27 genes.
The model file names no subsystems; reactions are grouped by the subsystem or pathway that their identifiers have in BiGG, VMH, KEGG or MetaCyc, so a group may be only a fragment of its pathway.

1. 3-deoxy -D-manno-octulosonic -acid 8-phosphate synthase, EC 2.5.1.55
   D-Arabinose 5-phosphate + H2O + Phosphoenolpyruvate => 3-Deoxy-D-manno-octulosonate 8-phosphate + Phosphate  (cytosol)
   Genes: WP_028866692.1

2. 3-deoxy-manno-octulosonate-8-phosphatase, EC 3.1.3.45
   H2O + 3-Deoxy-D-manno-octulosonate 8-phosphate => 3-Deoxy-D-manno-2-octulosonate + Phosphate  (cytosol)
   Genes: WP_022939961.1

3. 3-deoxy-manno-octulosonate cytidylyltransferase, EC 2.7.7.38
   CTP + 3-Deoxy-D-manno-2-octulosonate => CMP-3-deoxy-D-manno-octulosonate + Diphosphate  (cytosol)
   Genes: WP_022942076.1

4. 3-deoxy-D-manno-octulosonic acid transferase, EC 2.4.99.12
   CMP-3-deoxy-D-manno-octulosonate + 2,3,2'3'-Tetrakis(beta-hydroxymyristoyl)-D-glucosaminyl-1,6-beta-D-glucosamine 1,4'-bisphosphate => CMP + H+ + KDO-lipid IV(A)  (cytosol)
   Genes: WP_028866485.1

5. 3-deoxy-D-manno-octulosonic acid transferase, EC 2.4.99.13
   CMP-3-deoxy-D-manno-octulosonate + KDO-lipid IV(A) => CMP + H+ + KDO(2)-lipid IV(A)  (cytosol)
   Genes: WP_028866485.1

6. Endotoxin Synthesis (lauroyl transferase), EC 2.3.1.241
   Dodecanoyl-ACP (n-C12:0ACP) + KDO(2)-lipid IV(A) => Acyl carrier protein + KDO(2)-lipid IV(A) with laurate  (cytosol)
   Genes: WP_022939852.1

7. UDP-N-acetylglucosamine acyltransferase, EC 2.3.1.129
   (R)-3-Hydroxytetradecanoyl-[acyl-carrier protein] + UDP-N-acetyl-D-glucosamine <=> Acyl carrier protein + UDP-3-O-(3-hydroxytetradecanoyl)-N-acetylglucosamine  (cytosol)
   Genes: WP_022941197.1 or (WP_022941197.1 and WP_022942683.1)

8. UDP-3-O-acetylglucosamine deacetylase, EC 3.5.1.108
   H2O + UDP-3-O-(3-hydroxytetradecanoyl)-N-acetylglucosamine => Acetate + UDP-3-O-(3-hydroxytetradecanoyl)-D-glucosamine  (cytosol)
   Genes: WP_022941080.1

9. UDP-3-O-(3-hydroxymyristoyl)glucosamine acyltransferase, EC 2.3.1.191
   (R)-3-Hydroxytetradecanoyl-[acyl-carrier protein] + UDP-3-O-(3-hydroxytetradecanoyl)-D-glucosamine => Acyl carrier protein + H+ + UDP-2,3-bis(3-hydroxytetradecanoyl)glucosamine  (cytosol)
   Genes: WP_022941199.1

10. Lipid A disaccaride synthase, EC 2.4.1.182
   2,3-Bis(3-hydroxytetradecanoyl)-beta-D-glucosaminyl 1-phosphate + UDP-2,3-bis(3-hydroxytetradecanoyl)glucosamine => H+ + Lipid A Disaccharide + UDP  (cytosol)
   Genes: WP_022941196.1

11. Tetraacyldisaccharide 4'kinase, EC 2.7.1.130
   ATP + Lipid A Disaccharide => ADP + H+ + 2,3,2'3'-Tetrakis(beta-hydroxymyristoyl)-D-glucosaminyl-1,6-beta-D-glucosamine 1,4'-bisphosphate  (cytosol)
   Genes: WP_022942078.1

12. UDP-sugar hydrolase, EC 3.6.1.54
   H2O + UDP-2,3-bis(3-hydroxytetradecanoyl)glucosamine => 2 H+ + 2,3-Bis(3-hydroxytetradecanoyl)-beta-D-glucosaminyl 1-phosphate + UMP  (cytosol)
   Genes: WP_022940592.1 or WP_022941572.1

13. Endotoxin Synthesis (myristoyl transferase), EC 2.3.1.243
   KDO(2)-lipid IV(A) with laurate + Myristoyl-ACP (n-C14:0ACP) => Acyl carrier protein + KDO(2)-lipid (A)  (cytosol)
   Genes: WP_028866476.1

14. Heptosyltransferase I (LPS core synthesis), EC 2.4
   ADP-L-glycero-D-manno-heptose + KDO(2)-lipid (A) => ADP + H+ + Heptosyl-kdo2-lipidA  (cytosol)

15. Heptosyltransferase II (LPS core synthesis), EC 2
   ADP-L-glycero-D-manno-heptose + Heptosyl-kdo2-lipidA => ADP + H+ + Heptosyl-heptosyl-kdo2-lipidA  (cytosol)
   Genes: WP_022941133.1 or WP_022941136.1

16. Glucosyltransferase (LPS core synthesis) (glucosyl-(1->4Hep1)-heptosyl-(1->3)-heptosyl-(1->5)-kdo2-lipidA)
   Heptosyl-heptosyl-kdo2-lipidA + UDPglucose => H+ + UDP + Glucosyl-heptosyl-heptosyl-kdo2-lipidA  (cytosol)
   Genes: WP_028866484.1

17. Heptosyltransferase (LPS core synthesis) (heptosyl-(1->3Hep2)-glucosyl-(1->4Hep1)-heptosyl-(1->3)-heptosyl-(1->5)-kdo2-lipidA)
   ADP-L-glycero-D-manno-heptose + Glucosyl-heptosyl-heptosyl-kdo2-lipidA => ADP + H+ + Heptosyl-glucosyl-heptosyl-heptosyl-kdo2-lipidA  (cytosol)

18. Geobacter metallireucens modelified lipid A transport via ABC system (periplasm)
   ATP [cytosol] + H2O [cytosol] + Heptosyl-glucosyl-heptosyl-heptosyl-kdo2-lipidA [cytosol] => ADP [cytosol] + H+ [cytosol] + Phosphate [cytosol] + Heptosyl-glucosyl-heptosyl-heptosyl-kdo2-lipidA [periplasm]
   Genes: WP_028866570.1

19. 4-amino-4-deoxy-L-arabinotransferase (LPS lipid A modification, periplasmic face of membrane))
   Undecaprenyl phosphate-4-amino-4-deoxy-L-arabinose + Heptosyl-glucosyl-heptosyl-heptosyl-kdo2-lipidA => Undecaprenyl phosphate + 4-Amino-4-deoxy-L-arabinose modified core oligosaccharide lipid A (G. metallireducens, variant 1)  (periplasm)

20. G. metallireducens core lipid A transport via ABC system (periplasm to extracellular)
   ATP [cytosol] + H2O [cytosol] + 4-Amino-4-deoxy-L-arabinose modified core oligosaccharide lipid A (G. metallireducens, variant 1) [periplasm] => ADP [cytosol] + H+ [cytosol] + Phosphate [cytosol] + 4-Amino-4-deoxy-L-arabinose modified core oligosaccharide lipid A (G. metallireducens, variant 1) [extracellular space]

21. Undecaprenyl phosphate transport (cytoplasm to periplasm)
   Undecaprenyl phosphate [periplasm] => Undecaprenyl phosphate [cytosol]

22. Lipid A transport via ABC system (periplasm)
   ATP [cytosol] + H2O [cytosol] + KDO(2)-lipid (A) [cytosol] => ADP [cytosol] + H+ [cytosol] + Phosphate [cytosol] + KDO(2)-lipid (A) [periplasm]
   Genes: WP_028866570.1 or WP_028866600.1

23. Lipid A transport via vector (periplasm to extracellular)
   KDO(2)-lipid (A) [periplasm] => KDO(2)-lipid (A) [extracellular space]

24. Endotoxin Synthesis (palmitoleoyl ACP)
   Cis-hexadec-9-enoyl-[acyl-carrier protein] (n-C16:1) + KDO(2)-lipid IV(A) => Acyl carrier protein + KDO(2)-lipid IV(A) with palmitoleoyl  (cytosol)
   Genes: WP_022939852.1

25. Endotoxin Synthesis (myristoyl transferase)
   KDO(2)-lipid IV(A) with palmitoleoyl + Myristoyl-ACP (n-C14:0ACP) => Acyl carrier protein + Cold adapted KDO(2)-lipid (A)  (cytosol)
   Genes: WP_028866476.1

26. Lipid (cold) A transport via ABC system (periplasm)
   ATP [cytosol] + H2O [cytosol] + Cold adapted KDO(2)-lipid (A) [cytosol] => ADP [cytosol] + H+ [cytosol] + Phosphate [cytosol] + Cold adapted KDO(2)-lipid (A) [periplasm]
   Genes: WP_028866600.1

27. Cold lipid A transport via vector (periplasm to extracellular)
   Cold adapted KDO(2)-lipid (A) [periplasm] => Cold adapted KDO(2)-lipid (A) [extracellular space]

28. Sedoheptulose 7-phosphate isomerase, EC 5.3.1.28
   Sedoheptulose 7-phosphate => D-Glycero-D-manno-heptose 7-phosphate  (cytosol)
   Genes: WP_022940848.1 or WP_022941874.1 or WP_028866525.1

29. D-glycero-D-manno-heptose 7-phosphate kinase
   ATP + D-Glycero-D-manno-heptose 7-phosphate => ADP + D-Glycero-D-manno-heptose 1,7-bisphosphate + H+  (cytosol)
   Genes: WP_022940195.1

30. D-glycero-D-manno-heptose 1,7-bisphosphate phosphatase
   D-Glycero-D-manno-heptose 1,7-bisphosphate + H2O => D-Glycero-D-manno-heptose 1-phosphate + Phosphate  (cytosol)
   Genes: WP_022942514.1

31. D-glycero-D-manno-hepose 1-phosphate adenyltransferase, EC 2.7.7.70
   ATP + D-Glycero-D-manno-heptose 1-phosphate + H+ => ADP-D-glycero-D-manno-heptose + Diphosphate  (cytosol)
   Genes: WP_022940195.1

32. ADP-D-glycero-D-manno-heptose epimerase, EC 5.1.3.20
   ADP-D-glycero-D-manno-heptose => ADP-L-glycero-D-manno-heptose  (cytosol)
   Genes: WP_022940326.1 or WP_022941138.1

33. UDP-glucuronate C-4'' decarboxylase, EC 1.1.1.305
   NAD+ + UDP-D-glucuronate => CO2 + NADH + UDP-4-keto-pyranose  (cytosol)

34. UDP-4''-ketopentose:UDP-4-amino-4-deoxy-L-arabinose aminotransferase, EC 2.6.1.87
   L-Glutamate + UDP-4-keto-pyranose <=> 2-Oxoglutarate + Uridine 5''-diphospho-{beta}-4-deoxy-4-amino-L-arabinose  (cytosol)
   Genes: WP_022941186.1

35. Transport (cytoplasm to periplasm)
   Undecaprenyl phosphate-4-amino-4-deoxy-L-arabinose [cytosol] => Undecaprenyl phosphate-4-amino-4-deoxy-L-arabinose [periplasm]

Genes: WP_022940326.1, WP_022941138.1, WP_022939852.1, WP_028866476.1, WP_028866484.1, WP_028866570.1, WP_022940195.1, WP_022942514.1, WP_022941133.1, WP_022941136.1, WP_022942076.1, WP_022939961.1, WP_028866692.1, WP_028866600.1, WP_022941196.1, WP_028866485.1, WP_022940848.1, WP_022941874.1, WP_028866525.1, WP_022942078.1, WP_022941199.1, WP_022941197.1, WP_022942683.1, WP_022941186.1, WP_022941080.1, WP_022940592.1, WP_022941572.1